Organism: Brassica napus
Source: MapMan bin assignment (PLAZA 5.0)

Genes assigned to this bin (14):
A01p05440, A04p20050, A05p41480, A06p44530, A08p30600, A09p60150, C01p06040, C04p55730, C05p60670, C07p31690, C07p32100, C08p18310, C08p22510, C08p43590

MapMan bin: RNA processing > RNA 3'-end processing > mRNA polyadenylation > poly(A) RNA polymerase activity > poly(A) RNA polymerase
Identifier: 16.3.1.1.1
Parent bin: RNA processing > RNA 3'-end processing > mRNA polyadenylation > poly(A) RNA polymerase activity
